Secondary bile acid biosynthesis - Legionella israelensis
KEGG pathway lib00121
Organism: Legionella israelensis (Prokaryotes > Bacteria > other Gammaproteobacteria > Legionella)
Derived from the reference map by orthology, which does not show that the pathway is active here.
Class: Metabolism > Lipid metabolism

## Genes
  E4T55_08905: choloylglycine hydrolase family protein [K01442; EC 3.5.1.24]
